L-lysine degradation via saccharopine pathway in Sphaerotilus hippei

Class: Amino-acid degradation. Proteins placed by automatic annotation (unreviewed entries).

Sub-pathway: glutaryl-CoA from L-lysine
Step 6 of 6: dihydrolipoyllysine-residue succinyltransferase (EC 2.3.1.61). Genes: C7444_10292 (A0A318H7H1)
  N(6)-[(R)-dihydrolipoyl]-L-lysyl-[protein] + succinyl-CoA = N(6)-[(R)-S(8)-succinyldihydrolipoyl]-L-lysyl-[protein] + CoA [RHEA:15213]
